Sec pathway in Apibacter raozihei HY041

Genome GCF_004014855.1 (Bacteroidota); 7 of 9 orthologous groups present.

- SecA, Preprotein translocase subunit SecA (COG0653): EOV51_RS10710 (WP_128152521.1, 1108 aa)
- SecE, Preprotein translocase subunit SecE (COG0690): EOV51_RS00375 (WP_128148706.1, 68 aa)
- SecG, Protein translocase subunit SecG (COG1314): EOV51_RS05160 (WP_181951010.1, 105 aa)
- SecY, Preprotein translocase subunit SecY (COG0201): EOV51_RS01005 (WP_128148949.1, 458 aa)
- Srp, Signal recognition particle GTPase Srp/Ffh (COG0541): EOV51_RS07780 (WP_128151555.1, 449 aa)
- FtsY, Signal recognition particle GTPase FtsY (COG0552): EOV51_RS06785 (WP_128151182.1, 318 aa)
- YidC, Membrane protein insertase Oxa1/YidC/SpoIIIJ (COG0706): EOV51_RS08620 (WP_128151864.1, 616 aa)
Not found in this genome: SecB (COG1952), Oxa1 (COG1422)
